Organism: Petunia axillaris
Source: MapMan bin assignment (PLAZA 5.0)

Genes assigned to this bin (1):
- Peaxi162Scf00338g00002

MapMan bin: Chromatin organisation > nucleosome remodeling > SWR1 chromatin remodeling complex > methylation reader component MBD9
Identifier: 12.4.4.6
Parent bin: Chromatin organisation > nucleosome remodeling > SWR1 chromatin remodeling complex
